# Carbohydrate metabolism > starch metabolism > degradation > dephosphorylation

Organism: Anthoceros agrestis
Source: MapMan bin assignment (PLAZA 5.0)

Carbohydrate metabolism > starch metabolism > degradation > dephosphorylation > phosphoglucan phosphatase (SEX4) (1):
AagrBONN_evm.TU.Sc2ySwM_368.1987

Carbohydrate metabolism > starch metabolism > degradation > dephosphorylation > phosphoglucan phosphatase (LSF2) (1):
- AagrBONN_evm.TU.Sc2ySwM_340.355

Carbohydrate metabolism > starch metabolism > degradation > dephosphorylation > alpha-amylase-binding scaffold protein (LSF1) (1):
- AagrBONN_evm.TU.Sc2ySwM_228.3021

Identifier: 3.2.3.2
Parent bin: Carbohydrate metabolism > starch metabolism > degradation
Child terms with annotated genes: Carbohydrate metabolism > starch metabolism > degradation > dephosphorylation > phosphoglucan phosphatase (SEX4) (1); Carbohydrate metabolism > starch metabolism > degradation > dephosphorylation > phosphoglucan phosphatase (LSF2) (1); Carbohydrate metabolism > starch metabolism > degradation > dephosphorylation > alpha-amylase-binding scaffold protein (LSF1) (1)
